Organism: Desulfuromonas soudanensis. Proteins placed by automatic annotation (unreviewed entries).

Sub-pathway: XMP from IMP
Step 1 of 1: IMP dehydrogenase (EC 1.1.1.205). Genes: guaB (DSOUD_1631, A0A0M3QFK9)
  IMP + NAD(+) + H2O = XMP + NADH + H(+) [RHEA:11708]

Pathway: XMP biosynthesis via de novo pathway (purine metabolism) in Desulfuromonas soudanensis.
